A KEGG organism pathway
Organism: Lacibacter sediminis (Prokaryotes > Bacteria > Bacteroidota > Lacibacter)
Genes are placed on KEGG's reference pathway by orthology. The organism may not use every step.

Reactions:
* Stearoyl-CoA => Oleoyl-CoA. Stearoyl-CoA + 2 Ferrocytochrome b5 + Oxygen + 2 H+ <=> Oleoyl-CoA + 2 Ferricytochrome b5 + 2 H2O (R02222, EC 1.14.19.1). Catalysed by stearoyl-CoA desaturase (Delta-9 desaturase): H4075_00255.
* Palmitoyl-CoA => Palmitoleoyl-CoA. Palmitoyl-CoA + 2 Ferrocytochrome b5 + Oxygen + 2 H+ <=> Palmitoleoyl-CoA + 2 Ferricytochrome b5 + 2 H2O (R12173, EC 1.14.19.1). Catalysed by stearoyl-CoA desaturase (Delta-9 desaturase): H4075_00255.

This pathway is Biosynthesis of unsaturated fatty acids - Lacibacter sediminis.
KEGG pathway lacs01040
Class: Metabolism > Lipid metabolism
